# Lipid metabolism > glycerolipid biosynthesis > phosphatidylethanolamine > extramitochondrial phosphatidylserine decarboxylation pathway

Organism: Selaginella moellendorffii
Source: MapMan bin assignment (PLAZA 5.0)

Lipid metabolism > glycerolipid biosynthesis > phosphatidylethanolamine > extramitochondrial phosphatidylserine decarboxylation pathway > phosphatidylserine decarboxylase (1):
- SMO244G0007

Identifier: 5.2.4.2
Parent bin: Lipid metabolism > glycerolipid biosynthesis > phosphatidylethanolamine
Child terms with annotated genes: Lipid metabolism > glycerolipid biosynthesis > phosphatidylethanolamine > extramitochondrial phosphatidylserine decarboxylation pathway > phosphatidylserine decarboxylase (1)
